Pentose and glucuronate interconversions - Planococcus halocryophilus
KEGG pathway phc00040
Organism: Planococcus halocryophilus (Prokaryotes > Bacteria > Bacilli > Planococcus)
Projected from a reference pathway through KEGG orthologs, so not all of it need apply to this organism.
Class: Metabolism > Carbohydrate metabolism

Reactions:
UDP-glucose <=> UDP-glucuronate. UDP-glucose + H2O + 2 NAD+ <=> UDP-glucuronate + 2 NADH + 2 H+ (R00286, EC 1.1.1.22). Catalysed by UDPglucose 6-dehydrogenase: BBI08_08525, BBI08_08840.
D-Glucose 1-phosphate => UDP-glucose. UTP + D-Glucose 1-phosphate <=> Diphosphate + UDP-glucose (R00289, EC 2.7.7.9). Catalysed by UTP--glucose-1-phosphate uridylyltransferase: BBI08_08530, BBI08_08650, BBI08_08830.
D-Altronate => 2-Dehydro-3-deoxy-D-gluconate. D-Altronate <=> 2-Dehydro-3-deoxy-D-gluconate + H2O (R01540, EC 4.2.1.7). Catalysed by altronate dehydratase small subunit: BBI08_11990; altronate dehydratase large subunit: BBI08_11985, BBI08_11995.
D-Xylonate <=> 2-Dehydro-3-deoxy-D-xylonate. D-Xylonate <=> 2-Dehydro-3-deoxy-D-xylonate + H2O (R02429, EC 4.2.1.82). Catalysed by xylonate dehydratase: BBI08_11980.
2-Dehydro-3-deoxy-D-xylonate <=> Pyruvate. 2-Dehydro-3-deoxy-D-xylonate <=> Pyruvate + Glycolaldehyde (R01782, EC 4.1.2.28). Catalysed by 2-dehydro-3-deoxy-D-pentonate aldolase: BBI08_12060.
2-Dehydro-3-deoxy-D-xylonate => 2,5-Dioxopentanoate. 2-Dehydro-3-deoxy-D-xylonate <=> 2,5-Dioxopentanoate + H2O (R09186, EC 4.2.1.141). Catalysed by 2-dehydro-3-deoxy-D-arabinonate dehydratase: BBI08_12035.
2,5-Dioxopentanoate => 2-Oxoglutarate. 2,5-Dioxopentanoate + NAD+ + H2O <=> 2-Oxoglutarate + NADH + H+ (R11768, EC 1.2.1.-). Catalysed by alpha-ketoglutaric semialdehyde dehydrogenase: BBI08_09775, BBI08_12030.
D-Ribulose 5-phosphate <=> D-Xylulose 5-phosphate (R01529, EC 5.1.3.1). Catalysed by ribulose-phosphate 3-epimerase: BBI08_06890.

Compounds on the reference map, across all species:
Pyruvate; 2-Oxoglutarate; UDP-glucose; D-Glucose 1-phosphate; Glycerone phosphate; Glycerol; UDP-glucuronate; D-Xylose; D-Glucuronate; D-Ribulose 5-phosphate; 2-Dehydro-3-deoxy-D-gluconate; D-Arabinose; D-Xylulose 5-phosphate; L-Arabinose; Glycolaldehyde; D-Ribulose; D-Xylulose; L-Xylulose; D-Galacturonate; Xylitol; 2,5-Dioxopentanoate; Pectate; Ribitol; D-Lyxose; D-Xylonate; L-Ribulose; D-Mannonate; L-Arabitol; D-Tagaturonate; 3-Dehydro-L-gulonate; Pectin; CDP-ribitol; L-Gulonate; D-Altronate; D-Fructuronate; D-Ribitol 5-phosphate; L-Ribulose 5-phosphate; L-Lyxose; D-Arabitol; D-Xylonolactone; Digalacturonate; L-Glyceraldehyde; D-Xylono-1,4-lactone; beta-D-Glucuronoside; L-Xylulose 5-phosphate; 2-Dehydro-3-deoxy-D-xylonate; 5-Dehydro-4-deoxy-D-glucuronate; (4S)-4,6-Dihydroxy-2,5-dioxohexanoate; (4R,5S)-4,5,6-Trihydroxy-2,3-dioxohexanoate; D-Glucuronate 1-phosphate; L-Xylonate; L-Lyxonate; 4-(4-Deoxy-alpha-D-gluc-4-enuronosyl)-D-galacturonate; L-Xylulose 1-phosphate; 3-Dehydro-L-gulonate 6-phosphate; L-Galactonate; 2-Dehydro-3-deoxy-L-galactonate; D-Ribulose 1-phosphate; 4-Deoxy-L-threo-hex-4-enopyranuronate

Related pathways:
Glycolysis / Gluconeogenesis; Citrate cycle (TCA cycle); Pentose phosphate pathway; Galactose metabolism; Ascorbate and aldarate metabolism; Starch and sucrose metabolism; Amino sugar and nucleotide sugar metabolism; Glycerolipid metabolism; Inositol phosphate metabolism; Riboflavin metabolism
